# Protein modification > glycosylation > O-linked glycosylation

Organism: Allium sativum
Source: MapMan bin assignment (PLAZA 5.0)

Protein modification > glycosylation > O-linked glycosylation > hydroxyproline O-linked glycosylation (41):
Asa0G00021, Asa0G02462, Asa0G04151, Asa0G05316, Asa1G02873, Asa1G03614, Asa1G03616, Asa1G03625, Asa1G03628, Asa1G03630, Asa1G04222, Asa1G04259, Asa2G03726, Asa2G06593, Asa3G00997, Asa3G03479, Asa4G00206, Asa4G01710, Asa4G04263, Asa5G02411, Asa5G02889, Asa5G02895, Asa5G04381, Asa5G04580, Asa6G00603,
Asa6G01975, Asa6G03241, Asa6G03337, Asa6G04033, Asa6G04406, Asa6G06666, Asa6G06730, Asa7G00763, Asa7G00764, Asa7G03832, Asa8G00078, Asa8G00403, Asa8G01468, Asa8G02317, Asa8G02438, Asa8G02439

Protein modification > glycosylation > O-linked glycosylation > serine/threonine O-linked glycosylation (8):
Asa1G02201, Asa1G02269, Asa3G04386, Asa4G03094, Asa5G00758, Asa5G05162, Asa5G05174, Asa7G06639

Identifier: 18.1.2
Parent bin: Protein modification > glycosylation
Child terms with annotated genes: Protein modification > glycosylation > O-linked glycosylation > hydroxyproline O-linked glycosylation (41); Protein modification > glycosylation > O-linked glycosylation > serine/threonine O-linked glycosylation (8)
